A KEGG organism pathway
Organism: Streptosporangium roseum (Prokaryotes > Bacteria > Actinomycetota > Streptosporangium)
Genes are placed on KEGG's reference pathway by orthology. The organism may not use every step.

## Reaction sequence 1 (genes listed for only part of it)
1. L-Aspartate => 4-Phospho-L-aspartate. ATP + L-Aspartate <=> ADP + 4-Phospho-L-aspartate (R00480, EC 2.7.2.4). Catalysed by aspartate kinase: Sros_9311.
2. 4-Phospho-L-aspartate => L-Aspartate 4-semialdehyde. L-Aspartate 4-semialdehyde + Orthophosphate + NADP+ <=> 4-Phospho-L-aspartate + NADPH + H+ (R02291, EC 1.2.1.11). Catalysed by aspartate-semialdehyde dehydrogenase: Sros_9310.
3. L-Aspartate 4-semialdehyde <=> L-Homoserine. L-Homoserine + NAD+ <=> L-Aspartate 4-semialdehyde + NADH + H+ (R01773, EC 1.1.1.3). Catalysed by homoserine dehydrogenase: Sros_1638. Alternatively: L-Homoserine + NADP+ <=> L-Aspartate 4-semialdehyde + NADPH + H+ (R01775, EC 1.1.1.3). Catalysed by homoserine dehydrogenase: Sros_1638.
4. L-Homoserine <=> O-Succinyl-L-homoserine. Succinyl-CoA + L-Homoserine <=> CoA + O-Succinyl-L-homoserine (R01777, EC 2.3.1.46). Catalysed by homoserine O-acetyltransferase/O-succinyltransferase: Sros_0061.
5. O-Succinyl-L-homoserine => L-Cystathionine. O-Succinyl-L-homoserine + L-Cysteine <=> L-Cystathionine + Succinate (R03260, EC 2.5.1.48). Catalysed by cystathionine gamma-synthase: Sros_8563.
6. From the product of step 3: L-Homoserine => O-Phospho-L-homoserine. ATP + L-Homoserine <=> ADP + O-Phospho-L-homoserine (R01771, EC 2.7.1.39). Catalysed by homoserine kinase: Sros_1650.
7. O-Phospho-L-homoserine => L-Cystathionine. Reaction R13363. No gene is listed for this step.
8. L-Cystathionine => L-Homocysteine. L-Cystathionine + H2O <=> L-Homocysteine + Ammonia + Pyruvate (R01286, EC 4.4.1.13). Catalysed by cysteine-S-conjugate beta-lyase: Sros_3143.
9. L-Homocysteine => L-Methionine. 5-Methyltetrahydrofolate + L-Homocysteine <=> Tetrahydrofolate + L-Methionine (R00946, EC 2.1.1.13). Catalysed by 5-methyltetrahydrofolate--homocysteine methyltransferase: Sros_2137, Sros_5917. Alternatively: 5-Methyltetrahydropteroyltri-L-glutamate + L-Homocysteine <=> Tetrahydropteroyltri-L-glutamate + L-Methionine (R04405, EC 2.1.1.14). Catalysed by 5-methyltetrahydropteroyltriglutamate--homocysteine methyltransferase: Sros_7219.

## Reaction sequence 2 (genes listed for only part of it)
1. L-Methionine => S-Adenosyl-L-methionine. Orthophosphate + Diphosphate + S-Adenosyl-L-methionine <=> ATP + L-Methionine + H2O (R00177, EC 2.5.1.6). Catalysed by S-adenosylmethionine synthetase: Sros_2818.
2. S-Adenosyl-L-methionine => S-Adenosyl-L-homocysteine. Reaction R04858. No gene is listed for this step.
3. S-Adenosyl-L-homocysteine => L-Homocysteine. S-Adenosyl-L-homocysteine + H2O <=> Adenosine + L-Homocysteine (R00192, EC 3.13.2.1). Catalysed by adenosylhomocysteinase: Sros_1392, Sros_1393, Sros_8789.
4. L-Serine + L-Homocysteine => L-Cystathionine. L-Serine + L-Homocysteine <=> L-Cystathionine + H2O (R01290, EC 4.2.1.22). Catalysed by cystathionine beta-synthase: Sros_3752, Sros_8566.

## Further reactions
* 5'-Methylthioadenosine => 5-Methylthio-D-ribose. 5'-Methylthioadenosine + H2O <=> Adenine + 5-Methylthio-D-ribose (R01401, EC 3.2.2.9). Catalysed by adenosylhomocysteine nucleosidase: Sros_6409, Sros_7561.
* 5'-Methylthioadenosine => S-Methyl-5-thio-D-ribose 1-phosphate. 5'-Methylthioadenosine + Orthophosphate <=> Adenine + S-Methyl-5-thio-D-ribose 1-phosphate (R01402, EC 2.4.2.28). Catalysed by 5'-methylthioadenosine phosphorylase: Sros_8654; purine-nucleoside/S-methyl-5'-thioadenosine phosphorylase / adenosine deaminase: Sros_4306, Sros_6259.
* S-Adenosyl-L-homocysteine => S-Ribosyl-L-homocysteine. S-Adenosyl-L-homocysteine + H2O <=> S-Ribosyl-L-homocysteine + Adenine (R00194, EC 3.2.2.9). Catalysed by adenosylhomocysteine nucleosidase: Sros_6409, Sros_7561.
* O-Acetyl-L-serine + Hydrogen sulfide => L-Cysteine. O-Acetyl-L-serine + Hydrogen sulfide <=> L-Cysteine + Acetate (R00897, EC 2.5.1.47). Catalysed by cysteine synthase: Sros_7984.
* 4-Methylthio-2-oxobutanoic acid => L-Methionine. L-Methionine + H2O + Oxygen <=> 4-Methylthio-2-oxobutanoic acid + Ammonia + Hydrogen peroxide (R00648, EC 1.4.3.2). Catalysed by L-amino-acid oxidase: Sros_5603.
* L-Homocysteine => L-Methionine. S-Methyl-L-methionine + L-Homocysteine <=> 2 L-Methionine (R11063, EC 2.1.1.10). Catalysed by homocysteine S-methyltransferase: Sros_2740.
* L-Homoserine => O-Acetyl-L-homoserine. Acetyl-CoA + L-Homoserine <=> CoA + O-Acetyl-L-homoserine (R01776, EC 2.3.1.31). Catalysed by homoserine O-acetyltransferase/O-succinyltransferase: Sros_0061.
* O-Acetyl-L-homoserine => L-Homocysteine. O-Acetyl-L-homoserine + Thiosulfate + Thioredoxin + H+ <=> L-Homocysteine + Sulfite + Thioredoxin disulfide + Acetate (R02026). Catalysed by cystathionine gamma-synthase: Sros_8563.
* O-Acetyl-L-homoserine => L-Cystathionine. O-Acetyl-L-homoserine + L-Cysteine <=> L-Cystathionine + Acetate (R03217, EC 2.5.1.48). Catalysed by cystathionine gamma-synthase: Sros_8563.
* O-Succinyl-L-homoserine => 2-Oxobutanoate. O-Succinyl-L-homoserine + H2O <=> 2-Oxobutanoate + Succinate + Ammonia (R00999, EC 2.5.1.48). Catalysed by cystathionine gamma-synthase: Sros_8563.
* 2-Oxobutanoate <=> (S)-2-Aminobutanoate. (S)-2-Aminobutanoate + 2-Oxoglutarate <=> 2-Oxobutanoate + L-Glutamate (R10991, EC 2.6.1.42). Catalysed by branched-chain amino acid aminotransferase: Sros_5609, Sros_6148, Sros_8041.
* (S)-2-Aminobutanoate => gamma-L-Glutamyl-L-2-aminobutyrate. ATP + L-Glutamate + (S)-2-Aminobutanoate <=> ADP + Orthophosphate + gamma-L-Glutamyl-L-2-aminobutyrate (R10993, EC 6.3.2.2). Catalysed by glutamate---cysteine ligase: Sros_0332.
* O-Succinyl-L-homoserine => L-Homocysteine. O-Succinyl-L-homoserine + Hydrogen sulfide <=> L-Homocysteine + Succinate (R01288, EC 2.5.1.48). Catalysed by cystathionine gamma-synthase: Sros_8563.
* L-Cysteine <=> Pyruvate. L-Cysteine + H2O <=> Hydrogen sulfide + Pyruvate + Ammonia (R00782, EC 4.4.1.13). Catalysed by cysteine-S-conjugate beta-lyase: Sros_3143.
* 3-Sulfino-L-alanine => 3-Sulfinylpyruvate. 3-Sulfino-L-alanine + 2-Oxoglutarate <=> 3-Sulfinylpyruvate + L-Glutamate (R02619, EC 2.6.1.1). Catalysed by aspartate aminotransferase: Sros_1066, Sros_9291.
* Mercaptopyruvate => Pyruvate. Mercaptopyruvate + Thioredoxin <=> Hydrogen sulfide + Pyruvate + Thioredoxin disulfide (R03105, EC 2.8.1.2). Catalysed by thiosulfate/3-mercaptopyruvate sulfurtransferase: Sros_0902, Sros_7064, Sros_7584.
* L-Cysteine <=> Mercaptopyruvate. L-Cysteine + 2-Oxoglutarate <=> Mercaptopyruvate + Glutamate (R00896, EC 2.6.1.1). Catalysed by aspartate aminotransferase: Sros_1066, Sros_9291.
* L-Cysteate <=> 3-Sulfopyruvate. L-Cysteate + 2-Oxoglutarate <=> 3-Sulfopyruvate + L-Glutamate (R02433, EC 2.6.1.1). Catalysed by aspartate aminotransferase: Sros_1066, Sros_9291.
* L-Cystine => Thiocysteine. L-Cystine + H2O <=> Pyruvate + Ammonia + Thiocysteine (R02408, EC 4.4.1.13). Catalysed by cysteine-S-conjugate beta-lyase: Sros_3143.
* L-Serine => Dehydroalanine. L-Serine <=> Dehydroalanine + H2O (R00590, EC 4.3.1.17). Catalysed by L-serine dehydratase: Sros_1754.
* O-Phospho-L-serine <=> 3-Phosphonooxypyruvate. O-Phospho-L-serine + 2-Oxoglutarate <=> 3-Phosphonooxypyruvate + L-Glutamate (R04173, EC 2.6.1.52). Catalysed by phosphoserine aminotransferase: Sros_1004.
* 3-Phosphonooxypyruvate <=> 3-Phospho-D-glycerate. 3-Phospho-D-glycerate + NAD+ <=> 3-Phosphonooxypyruvate + NADH + H+ (R01513, EC 1.1.1.95). Catalysed by D-3-phosphoglycerate dehydrogenase / 2-oxoglutarate reductase: Sros_8047, Sros_8241.
* O-Phospho-L-serine => L-Cysteine. O-Phospho-L-serine + Hydrogen sulfide <=> L-Cysteine + Orthophosphate (R07274, EC 2.5.1.47). Catalysed by cysteine synthase: Sros_7984.
* O-Phospho-L-serine => S-Sulfo-L-cysteine. O-Phospho-L-serine + Thiosulfate <=> S-Sulfo-L-cysteine + Orthophosphate (R12092, EC 2.8.5.1). Catalysed by S-sulfo-L-cysteine synthase (3-phospho-L-serine-dependent): Sros_4971.
* (2R)-3-Sulfolactate <=> 3-Sulfopyruvate. (2R)-3-Sulfolactate + NAD+ <=> 3-Sulfopyruvate + NADH + H+ (R07136, EC 1.1.1.37). Catalysed by malate dehydrogenase: Sros_1259.

## Compounds on the reference map, across all species
S-Adenosyl-L-methionine; S-Adenosyl-L-homocysteine; Pyruvate; L-Alanine; L-Aspartate; Glutathione; Sulfate; L-Serine; L-Methionine; Sulfite; L-Cysteine; 2-Oxobutanoate; L-Homocysteine; 5'-Methylthioadenosine; 3-Phospho-D-glycerate; L-Homoserine; Hydrogen sulfide; Methanethiol; L-Aspartate 4-semialdehyde; L-Cystine; L-Cysteate; 3-Sulfino-L-alanine; D-Cysteine; Mercaptopyruvate; O-Acetyl-L-serine; O-Phospho-L-serine; O-Acetyl-L-homoserine; O-Phospho-L-homoserine; O-Succinyl-L-homoserine; S-Adenosylmethioninamine; 4-Methylthio-2-oxobutanoic acid; 1-Aminocyclopropane-1-carboxylate; L-Homocystine; Thiocysteine; Dehydroalanine; L-Cystathionine; (S)-2-Aminobutanoate; L-Methionine S-oxide; 4-Phospho-L-aspartate; 5-Methylthio-D-ribose; N-Formylmethionine; 3-Phosphonooxypyruvate; S-Inosyl-L-homocysteine; S-Ribosyl-L-homocysteine; S-Methyl-5-thio-D-ribose 1-phosphate; S-Methyl-5-thio-D-ribulose 1-phosphate; Nicotianamine; Aminoacyl-L-methionine; S-Glutathionyl-L-cysteine; 3-Sulfinylpyruvate; 3-Sulfopyruvate; 3-Mercaptolactate; S-Sulfo-L-cysteine; Ethylene; 3-(Methylthio)propanoate; Sulfur dioxide; 1-Deoxy-D-xylulose 5-phosphate; HSO3-; (S)-3-Sulfolactate; (2R)-3-Sulfolactate; 1,2-Dihydroxy-5-(methylthio)pent-1-en-3-one; 2,3-Diketo-5-methylthiopentyl-1-phosphate; 2-Hydroxy-3-keto-5-methylthiopentenyl-1-phosphate; N-Acyl-L-homoserine lactone; 5'-S-Methyl-5'-thioinosine; gamma-L-Glutamyl-L-2-aminobutyrate; Ophthalmate; S-Methyl-1-thio-D-xylulose 5-phosphate

This pathway is Cysteine and methionine metabolism - Streptosporangium roseum.
KEGG pathway sro00270
Class: Metabolism > Amino acid metabolism

Cysteine and methionine are sulfur-containing amino acids. Cysteine is synthesized from serine through different pathways in different organism groups. In bacteria and plants, cysteine is converted from serine (via acetylserine) by transfer of hydrogen sulfide. In animals, methionine-derived homocysteine is used as sulfur source and its condensation product with serine (cystathionine) is converted to cysteine. Cysteine is metabolized to pyruvate in multiple routes. Methionine is an essential amino acid, which animals cannot synthesize. In bacteria and plants, methionine is synthesized from aspartate. S-Adenosylmethionine (SAM), synthesized from methionine and ATP, is a methyl group donor in many important transfer reactions including DNA methylation for regulation of gene expression. SAM may also be used to regenerate methionine in the methionine salvage pathway.

## Modules complete in this genome
* Methionine biosynthesis, aspartate => homoserine => methionine (M00017)

## Related pathways
* Glycolysis / Gluconeogenesis; Alanine, aspartate and glutamate metabolism; Glycine, serine and threonine metabolism; Valine, leucine and isoleucine biosynthesis; Taurine and hypotaurine metabolism; Glutathione metabolism; Pyruvate metabolism; Propanoate metabolism; Pantothenate and CoA biosynthesis; Terpenoid backbone biosynthesis; Sulfur metabolism
